MapMan bin: cell wall > precursor synthesis > UGE
Species: Eucalyptus grandis
Database: MapMan bin assignment (MapMan 3, Phytozome 201)
Identifier: 10.1.2
Parent bin: cell wall > precursor synthesis

Genes assigned to this bin (4):
LOC104425163, LOC104441663, LOC104441788, XM_030646029.1
